Organism: Cucumis sativus
Source: MapMan bin assignment (MapMan store resource 536)

Genes assigned to this bin (1):
- csav3_4g003790

MapMan bin: Protein translocation > mitochondrion > outer mitochondrion membrane TOM translocation system > channel-forming component Tom40
Identifier: 23.2.1.1
Parent bin: Protein translocation > mitochondrion > outer mitochondrion membrane TOM translocation system
